A KEGG organism pathway
Organism: Aliinostoc maniaoense TIOX60
The steps and any description are KEGG's general ones. This genome's genes are matched to them by orthology.
Only part of this genome's gene assignments is listed here.

Reaction sequence 1
(1) L-Proline => (S)-1-Pyrroline-5-carboxylate. L-Proline + Quinone <=> (S)-1-Pyrroline-5-carboxylate + Hydroquinone (R01253, EC 1.5.5.2). Catalysed by RHH-type transcriptional regulator, proline utilization regulon repressor / proline dehydrogenase / delta 1-pyrroline-5-carboxylate dehydrogenase: pruA (ACPZ3T_22485).
(2) (S)-1-Pyrroline-5-carboxylate <=> L-Glutamate 5-semialdehyde. L-Glutamate 5-semialdehyde <=> (S)-1-Pyrroline-5-carboxylate + H2O (R03314). Non-enzymatic.
(3) L-Glutamate 5-semialdehyde => L-Glutamate. L-Glutamate 5-semialdehyde + NADP+ + H2O <=> L-Glutamate + NADPH + H+ (R13148, EC 1.2.1.88). Catalysed by RHH-type transcriptional regulator, proline utilization regulon repressor / proline dehydrogenase / delta 1-pyrroline-5-carboxylate dehydrogenase: pruA.

Further reactions
- L-Glutamate 5-semialdehyde => L-Glutamate. L-Glutamate 5-semialdehyde + NAD+ + H2O <=> L-Glutamate + NADH + H+ (R00245, EC 1.2.1.88). Catalysed by RHH-type transcriptional regulator, proline utilization regulon repressor / proline dehydrogenase / delta 1-pyrroline-5-carboxylate dehydrogenase: pruA.
- (S)-1-Pyrroline-5-carboxylate => L-Glutamate. (S)-1-Pyrroline-5-carboxylate + NAD+ + 2 H2O <=> L-Glutamate + NADH + H+ (R00707, EC 1.2.1.88). Catalysed by RHH-type transcriptional regulator, proline utilization regulon repressor / proline dehydrogenase / delta 1-pyrroline-5-carboxylate dehydrogenase: pruA.
- L-4-Hydroxyglutamate semialdehyde => L-erythro-4-Hydroxyglutamate. L-erythro-4-Hydroxyglutamate + NADH + H+ <=> L-4-Hydroxyglutamate semialdehyde + NAD+ + H2O (R05051, EC 1.2.1.88). Catalysed by RHH-type transcriptional regulator, proline utilization regulon repressor / proline dehydrogenase / delta 1-pyrroline-5-carboxylate dehydrogenase: pruA.
- L-1-Pyrroline-3-hydroxy-5-carboxylate => L-erythro-4-Hydroxyglutamate. L-1-Pyrroline-3-hydroxy-5-carboxylate + NAD+ + 2 H2O <=> L-erythro-4-Hydroxyglutamate + NADH + H+ (R04444, EC 1.2.1.88). Catalysed by RHH-type transcriptional regulator, proline utilization regulon repressor / proline dehydrogenase / delta 1-pyrroline-5-carboxylate dehydrogenase: pruA.
- L-1-Pyrroline-3-hydroxy-5-carboxylate => L-erythro-4-Hydroxyglutamate. L-1-Pyrroline-3-hydroxy-5-carboxylate + NADP+ + 2 H2O <=> L-erythro-4-Hydroxyglutamate + NADPH + H+ (R04445, EC 1.2.1.88). Catalysed by RHH-type transcriptional regulator, proline utilization regulon repressor / proline dehydrogenase / delta 1-pyrroline-5-carboxylate dehydrogenase: pruA.

The pathway described above: Arginine and proline metabolism - Aliinostoc maniaoense TIOX60
KEGG pathway amat00330
Class: Metabolism > Amino acid metabolism

Modules complete in this genome
- Proline degradation, proline => glutamate (M00970)
